Fructose and mannose metabolism in Actinopolyspora halophila DSM 43834
Subsystem of EMBL GEMs Actinopolyspora halophila DSM 43834, a genome-scale metabolic model of Actinopolyspora halophila DSM 43834. It holds 4 reactions and 6 genes.
The model file names no subsystems; reactions are grouped by the subsystem or pathway that their identifiers have in BiGG, VMH, KEGG or MetaCyc, so a group may be only a fragment of its pathway.

reaction | equation | compartment | EC | gene rule | PMID
FBA2: D Fructose 1 phosphate D glyceraldehyde 3 phosphate lyase | D-Fructose 1-phosphate <-> Dihydroxyacetone phosphate + D-Glyceraldehyde | cytosol | 4.1.2.13 | WP_026152552.1 | -
MAN1PT: Mannose 1 phosphate guanylyltransferase | GTP + H+ + D-Mannose 1-phosphate -> GDP-D-mannose + Diphosphate | cytosol | 2.7.7.13 | WP_017973427.1 | -
RMNt: L-rhamnose transport via proton symport | H+ [extracellular space] + L-Rhamnose [extracellular space] -> H+ [cytosol] + L-Rhamnose [cytosol] | several | - | WP_017975329.1 | -
SBTD_D2: D sorbitol dehydrogenase  D fructose producing | Nicotinamide adenine dinucleotide + D-Sorbitol -> D-Fructose + H+ + Nicotinamide adenine dinucleotide - reduced | cytosol | 1.1.1.15 | WP_017975944.1 or WP_017976000.1 or WP_083921627.1 | -